One subsystem of EMBL GEMs Marinilabilia salmonicolor JCM 21150, a genome-scale metabolic model of Marinilabilia salmonicolor JCM 21150: 13 reactions and 12 genes.
The model file names no subsystems; reactions are grouped by the subsystem or pathway that their identifiers have in BiGG, VMH, KEGG or MetaCyc, so a group may be only a fragment of its pathway.

1. Imidazoleglycerol-phosphate dehydratase, EC 4.2.1.19
   D-erythro-1-(Imidazol-4-yl)glycerol 3-phosphate => H2O + 3-(Imidazol-4-yl)-2-oxopropyl phosphate  (cytosol)
   Genes: WP_010663309.1

2. Histidinol-phosphate transaminase, EC 2.6.1.9
   L-Glutamate + 3-(Imidazol-4-yl)-2-oxopropyl phosphate => 2-Oxoglutarate + L-Histidinol phosphate  (cytosol)
   Genes: WP_010663307.1

3. Histidinol-phosphatase, EC 3.1.3.15
   H2O + L-Histidinol phosphate => L-Histidinol + Phosphate  (cytosol)
   Genes: WP_010662822.1 or WP_010663309.1 or WP_010664510.1

4. Histidinol dehydrogenase, EC 1.1.1.23
   H2O + L-Histidinol + 2 NAD+ => 3 H+ + L-Histidine + 2 NADH  (cytosol)
   Genes: WP_010663306.1

5. Histidase r, EC 4.3.1.3
   L-Histidine => Ammonium + Urocanate  (cytosol)
   Genes: WP_010663137.1

6. Urocanase, EC 4.2.1.49
   H2O + Urocanate => 4-Imidazolone-5-propanoate  (cytosol)
   Genes: WP_010664519.1

7. Imidazolonepropionase, EC 3.5.2.7
   H2O + 4-Imidazolone-5-propanoate => H+ + N-Formimidoyl-L-glutamate  (cytosol)
   Genes: WP_010664434.1

8. N-Formyl-L-glutamate amidohydrolase, EC 3.5.1.68
   H2O + N-Formyl-L-glutamate => Formate + L-Glutamate + 2 H+  (cytosol)

9. Phosphoribosylpyrophosphate synthetase, EC 2.7.6.1
   ATP + Alpha-D-Ribose 5-phosphate <=> AMP + H+ + 5-Phospho-alpha-D-ribose 1-diphosphate  (cytosol)
   Genes: WP_010664475.1

10. ATP phosphoribosyltransferase, EC 2.4.2.17
   ATP + 5-Phospho-alpha-D-ribose 1-diphosphate => Diphosphate + 1-(5-Phosphoribosyl)-ATP  (cytosol)
   Genes: WP_010663305.1

11. Phosphoribosyl-ATP pyrophosphatase, EC 3.6.1.31
   H2O + 1-(5-Phosphoribosyl)-ATP => H+ + Diphosphate + 1-(5-Phosphoribosyl)-AMP  (cytosol)
   Genes: WP_010663279.1 or WP_010663306.1

12. Phosphoribosyl-AMP cyclohydrolase, EC 3.5.4.19
   H2O + 1-(5-Phosphoribosyl)-AMP => 1-(5-Phosphoribosyl)-5-[(5-phosphoribosylamino)methylideneamino]imidazole-4-carboxamide  (cytosol)
   Genes: WP_010663279.1 or WP_010663306.1

13. 1-(5-phosphoribosyl)-5-[(5-phosphoribosylamino)methylideneamino)imidazole-4-carboxamide isomerase, EC 5.3.1.16
   1-(5-Phosphoribosyl)-5-[(5-phosphoribosylamino)methylideneamino]imidazole-4-carboxamide <=> 5-[(5-phospho-1-deoxyribulos-1-ylamino)methylideneamino]-1-(5-phosphoribosyl)imidazole-4-carboxamide  (cytosol)
   Genes: WP_010663276.1

Subsystem: Histidine metabolism